Selenocysteinyl-tRNA(Sec) biosynthesis in Pseudidiomarina salinarum

Class: Aminoacyl-tRNA biosynthesis. Proteins placed by automatic annotation (unreviewed entries).

Sub-pathway: L-seryl-tRNA(Sec) from L-serine and tRNA(Sec)
Step 1 of 1: serine--tRNA ligase (EC 6.1.1.11). Genes: serS (IDSA_04220, A0A094IXT1)
  tRNA(Sec) + L-serine + ATP = L-seryl-tRNA(Sec) + AMP + diphosphate + H(+) [RHEA:42580]
  tRNA(Ser) + L-serine + ATP = L-seryl-tRNA(Ser) + AMP + diphosphate + H(+) [RHEA:12292]
